NAD(+) biosynthesis in Vigna radiata var. radiata

Class: Cofactor biosynthesis. Proteins placed by automatic annotation (unreviewed entries).

Sub-pathway: iminoaspartate from L-aspartate (oxidase route)
Step 1 of 1: L-aspartate oxidase (EC 1.4.3.16). Genes: LOC106771680 (A0A1S3V492)
  L-aspartate + O2 = iminosuccinate + H2O2 [RHEA:25876]

Sub-pathway: nicotinate D-ribonucleotide from nicotinate
Step 1 of 1: nicotinate phosphoribosyltransferase (EC 6.3.4.21). Genes: LOC106768959 (A0A1S3UUV4), LOC106776632 (A0A1S3VMT2), LOC111242138 (A0A3Q0F825)
  5-phospho-alpha-D-ribose 1-diphosphate + nicotinate + ATP + H2O = nicotinate beta-D-ribonucleotide + ADP + phosphate + diphosphate [RHEA:36163]

Sub-pathway: quinolinate from iminoaspartate
Step 1 of 1: quinolinate synthase (EC 2.5.1.72). Genes: LOC106753329 (A0A1S3TA27)
  iminosuccinate + dihydroxyacetone phosphate = quinolinate + phosphate + 2 H2O + H(+) [RHEA:25888]

Sub-pathway: nicotinate D-ribonucleotide from quinolinate
Step 1 of 1: nicotinate-nucleotide diphosphorylase (carboxylating) (EC 2.4.2.19). Genes: LOC106776398 (A0A1S3VM98)
  nicotinate beta-D-ribonucleotide + CO2 + diphosphate = quinolinate + 5-phospho-alpha-D-ribose 1-diphosphate + 2 H(+) [RHEA:12733]

Sub-pathway: deamido-NAD(+) from nicotinate D-ribonucleotide
Step 1 of 1: nicotinate-nucleotide adenylyltransferase (EC 2.7.7.18); nicotinamide-nucleotide adenylyltransferase (EC 2.7.7.1). Genes: LOC106765364 (A0A1S3UHL3)
  nicotinate beta-D-ribonucleotide + ATP + H(+) = deamido-NAD(+) + diphosphate [RHEA:22860]
  beta-nicotinamide D-ribonucleotide + ATP + H(+) = diphosphate + NAD(+) [RHEA:21360]

Sub-pathway: NAD(+) from deamido-NAD(+) (L-Gln route)
Step 1 of 1: NAD(+) synthase (glutamine-hydrolyzing) (EC 6.3.5.1). Genes: LOC106769135 (A0A1S3UVW5)
  deamido-NAD(+) + L-glutamine + ATP + H2O = L-glutamate + AMP + diphosphate + NAD(+) + H(+) [RHEA:24384]
